# beta-Lactam resistance - Desulfonema limicola
KEGG pathway dli01501
Organism: Desulfonema limicola (Prokaryotes > Bacteria > Thermodesulfobacteriota > Desulfonema)
Projected from a reference pathway through KEGG orthologs, so not all of it need apply to this organism.
Class: Human Diseases > Drug resistance: antimicrobial

## Interactions and regulation (reference wiring, genes placed by orthology)
  dnl_40040 [penP] inhibits beta-Lactam antibiotics.
  beta-Lactam antibiotics inhibits pbpA1/pbpA2, mrdA, dnl_44540 [ftsI] and the complex of dnl_33890 [acrB] + dnl_33880 [acrA]/dnl_42080 [acrA]/dnl_49170 [acrA] + dnl_13890 [tolC]/dnl_32280 [oprM].
  beta-Lactam antibiotics indirectly activates dnl_60740 [ampG].
  dnl_60740 [ampG] indirectly activates nagZ.

## Genes
  dnl_60740: Major facilitator superfamily transporter [K08218]
  nagZ (dnl_53990): Beta-hexosaminidase [K01207; EC 3.2.1.52]
  dnl_40040: Beta-lactamase domain-containing protein [K17836; EC 3.5.2.6]
  dnl_33880: Efflux transporter, RND family [K03585]
  dnl_42080: Efflux transporter, RND family [K03585]
  dnl_49170: Efflux transporter, RND family [K03585]
  dnl_33890: Acriflavin resistance family protein [K18138]
  dnl_32280: putative RND efflux system, outer membrane lipoprotein, NodT family [K18139]
  dnl_13890: Outer membrane efflux protein [K12340]
  pbpA1 (dnl_03370): Penicillin-binding protein 1A [K05366; EC 2.4.99.28, 3.4.16.4]
  pbpA2 (dnl_43630): Penicillin-binding protein 1A [K05366; EC 2.4.99.28, 3.4.16.4]
  mrdA (dnl_08030): Penicillin-binding protein 2 [K05515; EC 3.4.16.4]
  dnl_44540: Putative peptidoglycan D,D-transpeptidase, PenA-like [K03587; EC 3.4.16.4]
